Organism: Allopseudospirillum japonicum. Proteins placed by automatic annotation (unreviewed entries).

Sub-pathway: 5-aminolevulinate from L-glutamyl-tRNA(Glu)
Step 1 of 2: glutamyl-tRNA reductase (EC 1.2.1.70). Genes: hemA (SAMN05421831_10561, A0A1H6RWM1)
  (S)-4-amino-5-oxopentanoate + tRNA(Glu) + NADP(+) = L-glutamyl-tRNA(Glu) + NADPH + H(+) [RHEA:12344]
Step 2 of 2: glutamate-1-semialdehyde 2,1-aminomutase (EC 5.4.3.8). Genes: hemL (SAMN05421831_11118, A0A1H6U0H0)
  (S)-4-amino-5-oxopentanoate = 5-aminolevulinate [RHEA:14265]

Sub-pathway: coproporphyrinogen-III from 5-aminolevulinate
Step 1 of 4: porphobilinogen synthase (EC 4.2.1.24). Genes: SAMN05421831_1195 (A0A1H6UJ12)
  2 5-aminolevulinate = porphobilinogen + 2 H2O + H(+) [RHEA:24064]
Step 2 of 4: hydroxymethylbilane synthase (EC 2.5.1.61). Genes: hemC (SAMN05421831_103187, A0A1H6RIU9)
  4 porphobilinogen + H2O = hydroxymethylbilane + 4 NH4(+) [RHEA:13185]
Step 3 of 4: uroporphyrinogen-III synthase (EC 4.2.1.75). Genes: SAMN05421831_103188 (A0A1H6R9A9)
  hydroxymethylbilane = uroporphyrinogen III + H2O [RHEA:18965]
Step 4 of 4: uroporphyrinogen decarboxylase (EC 4.1.1.37). Genes: hemE (SAMN05421831_10266, A0A1H6QWE3)
  uroporphyrinogen III + 4 H(+) = coproporphyrinogen III + 4 CO2 [RHEA:19865]

Sub-pathway: protoporphyrinogen-IX from coproporphyrinogen-III (AdoMet route)
Step 1 of 1: coproporphyrinogen dehydrogenase (EC 1.3.98.3). Genes: SAMN05421831_11056 (A0A1H6TFK5)
  coproporphyrinogen III + 2 S-adenosyl-L-methionine = protoporphyrinogen IX + 2 5'-deoxyadenosine + 2 L-methionine + 2 CO2 [RHEA:15425]

Sub-pathway: protoporphyrinogen-IX from coproporphyrinogen-III (O2 route)
Step 1 of 1: coproporphyrinogen oxidase (EC 1.3.3.3). Genes: hemF (SAMN05421831_11092, A0A1H6TT41)
  coproporphyrinogen III + O2 + 2 H(+) = protoporphyrinogen IX + 2 CO2 + 2 H2O [RHEA:18257]

Sub-pathway: protoporphyrin-IX from protoporphyrinogen-IX
Step 1 of 1. Genes: SAMN05421831_11115 (A0A1H6TYR0)
  protoporphyrinogen IX + 3 A = protoporphyrin IX + 3 AH2 [RHEA:62000]

Pathway: protoporphyrin-IX biosynthesis (porphyrin-containing compound metabolism) in Allopseudospirillum japonicum.
